A KEGG organism pathway
Organism: Ehrlichia sp. JZT12 (Prokaryotes > Bacteria > Alphaproteobacteria > Ehrlichia)
Projected from a reference pathway through KEGG orthologs, so not all of it need apply to this organism.

[Genes]
- nth (K6025_02005): (GenBank) endonuclease III [K10773; EC 3.2.2.-, 4.2.99.18]
- K6025_04915: DNA-3-methyladenine glycosylase [K03652; EC 3.2.2.21]
- mutM (K6025_03400): (GenBank) bifunctional DNA-formamidopyrimidine glycosylase/DNA-(apurinic or apyrimidinic site) lyase [K10563; EC 3.2.2.23, 4.2.99.18]
- K6025_00495: uracil-DNA glycosylase [K21929; EC 3.2.2.27]
- recJ (K6025_00985): (GenBank) single-stranded-DNA-specific exonuclease RecJ [K07462; EC 3.1.-.-]
- ligA (K6025_04775): (GenBank) NAD-dependent DNA ligase LigA [K01972; EC 6.5.1.2]

Name of this pathway: Base excision repair - Ehrlichia sp. JZT12
KEGG pathway ehj03410
Class: Genetic Information Processing > Replication and repair
